Organism: Citrus clementina
Source: MapMan bin assignment (PLAZA 5.0)

Genes assigned to this bin (1):
- LOC18039794 (alpha-1,4 glucan phosphorylase L isozyme, chloroplastic/amyloplastic)

MapMan bin: Carbohydrate metabolism > starch metabolism > degradation > hydrolysis and phosphorolysis > plastidial alpha-glucan phosphorylase
Identifier: 3.2.3.3.4
Parent bin: Carbohydrate metabolism > starch metabolism > degradation > hydrolysis and phosphorolysis
